Organism: Actinokineospora cianjurensis. Proteins placed by automatic annotation (unreviewed entries).

Member: aconitate hydratase (EC 4.2.1.3). Genes: CLV68_3891 (A0A421B4X0)
  citrate = D-threo-isocitrate [RHEA:10336]
Member: 3-isopropylmalate dehydratase (EC 4.2.1.33). Genes: leuC (CLV68_4934, A0A421AZZ4)
  (2R,3S)-3-isopropylmalate = (2S)-2-isopropylmalate [RHEA:32287]

Pathway: propanoate degradation (organic acid metabolism) in Actinokineospora cianjurensis.
